Glycogen biosynthesis in Desulfofarcimen acetoxidans DSM 771

Class: Glycan biosynthesis. Proteins placed by automatic annotation (unreviewed entries).

Member: glucose-1-phosphate adenylyltransferase (EC 2.7.7.27). Genes: glgC (Dtox_0819, C8W263)
  alpha-D-glucose 1-phosphate + ATP + H(+) = ADP-alpha-D-glucose + diphosphate [RHEA:12120]
Member: starch synthase (EC 2.4.1.21). Genes: glgA (Dtox_1696, C8VWX7), glgA (Dtox_0821, C8W265)
  [(1->4)-alpha-D-glucosyl](n) + ADP-alpha-D-glucose = [(1->4)-alpha-D-glucosyl](n+1) + ADP + H(+) [RHEA:18189]
Other members. Genes: glgB (Dtox_0818, C8W262)
